MapMan bin: Coenzyme metabolism > prenylquinone biosynthesis > ubiquinone biosynthesis > hydroxylase (COQ6)
Species: Actinidia chinensis
Database: MapMan bin assignment (PLAZA 5.0)
Identifier: 7.8.3.4
Parent bin: Coenzyme metabolism > prenylquinone biosynthesis > ubiquinone biosynthesis

Genes assigned to this bin (1):
- Actinidia35954
